A KEGG organism pathway
Organism: Mariprofundus ferrinatatus (Prokaryotes > Bacteria > other Pseudomonadota > Mariprofundus)
Derived from the reference map by orthology, which does not show that the pathway is active here.

## Reactions
L-Glutamate <=> Ammonia + 2-Oxoglutarate. L-Glutamate + NAD+ + H2O <=> 2-Oxoglutarate + Ammonia + NADH + H+ (R00243, EC 1.4.1.2, 1.4.1.3). Catalysed by glutamate dehydrogenase (NAD(P)+): Ga0123462_1592; glutamate dehydrogenase: Ga0123462_1955.
L-Glutamate <=> Ammonia + 2-Oxoglutarate. L-Glutamate + NADP+ + H2O <=> 2-Oxoglutarate + Ammonia + NADPH + H+ (R00248, EC 1.4.1.13, 1.4.1.3). Catalysed by glutamate dehydrogenase (NAD(P)+): Ga0123462_1592; glutamate synthase (NADPH) large chain: Ga0123462_1064; glutamate synthase (NADPH) small chain: Ga0123462_1063.
L-Glutamine + 2-Oxoglutarate => L-Glutamate. 2 L-Glutamate + NADP+ <=> L-Glutamine + 2-Oxoglutarate + NADPH + H+ (R00114, EC 1.4.1.13). Catalysed by glutamate synthase (NADPH) large chain: Ga0123462_1064; glutamate synthase (NADPH) small chain: Ga0123462_1063.
L-Glutamate => L-Glutamine. ATP + L-Glutamate + Ammonia <=> ADP + Orthophosphate + L-Glutamine (R00253, EC 6.3.1.2). Catalysed by glutamine synthetase: Ga0123462_1551.
L-Glutamine => Ammonia + L-Glutamate. L-Glutamine + H2O <=> L-Glutamate + Ammonia (R00256, EC 6.3.5.5). Catalysed by carbamoyl-phosphate synthase large subunit: Ga0123462_0940; carbamoyl-phosphate synthase small subunit: Ga0123462_0664.
L-Glutamine => Carbamoyl phosphate. 2 ATP + L-Glutamine + HCO3- + H2O <=> 2 ADP + Orthophosphate + L-Glutamate + Carbamoyl phosphate (R00575, EC 6.3.5.5). Catalysed by carbamoyl-phosphate synthase large subunit: Ga0123462_0940; carbamoyl-phosphate synthase small subunit: Ga0123462_0664.
L-Glutamine => D-Glucosamine 6-phosphate. L-Glutamine + D-Fructose 6-phosphate <=> L-Glutamate + D-Glucosamine 6-phosphate (R00768, EC 2.6.1.16). Catalysed by glutamine---fructose-6-phosphate transaminase (isomerizing): Ga0123462_1799.
L-Glutamine => 5-Phosphoribosylamine. 5-Phosphoribosylamine + Diphosphate + L-Glutamate <=> L-Glutamine + 5-Phospho-alpha-D-ribose 1-diphosphate + H2O (R01072, EC 2.4.2.14). Catalysed by amidophosphoribosyltransferase: Ga0123462_1569.
Pyruvate => L-Alanine. L-Alanine + NAD+ + H2O <=> Pyruvate + Ammonia + NADH + H+ (R00396, EC 1.4.1.1). Catalysed by alanine dehydrogenase: Ga0123462_0950.
L-Alanine => Pyruvate. L-Alanine + Glyoxylate <=> Pyruvate + Glycine (R00369, EC 2.6.1.44). Catalysed by alanine-glyoxylate transaminase / serine-glyoxylate transaminase / serine-pyruvate transaminase: Ga0123462_1326.
L-Aspartate <=> Oxaloacetate. L-Aspartate + 2-Oxoglutarate <=> Oxaloacetate + L-Glutamate (R00355, EC 2.6.1.1). Catalysed by aspartate aminotransferase: Ga0123462_1580.
L-Aspartate => Oxaloacetate. L-Aspartate + H2O + Oxygen <=> Oxaloacetate + Ammonia + Hydrogen peroxide (R00357, EC 1.4.3.16). Catalysed by L-aspartate oxidase: Ga0123462_0239.
L-Aspartate => N6-(1,2-Dicarboxyethyl)-AMP. GTP + IMP + L-Aspartate <=> GDP + Orthophosphate + N6-(1,2-Dicarboxyethyl)-AMP (R01135, EC 6.3.4.4). Catalysed by adenylosuccinate synthase: Ga0123462_1161.
N6-(1,2-Dicarboxyethyl)-AMP => Fumarate. N6-(1,2-Dicarboxyethyl)-AMP <=> Fumarate + AMP (R01083, EC 4.3.2.2). Catalysed by adenylosuccinate lyase: Ga0123462_0524.
L-Aspartate => N-Carbamoyl-L-aspartate. Carbamoyl phosphate + L-Aspartate <=> Orthophosphate + N-Carbamoyl-L-aspartate (R01397, EC 2.1.3.2). Catalysed by aspartate carbamoyltransferase catalytic subunit: Ga0123462_1959.
L-Aspartate => N-(L-Arginino)succinate. ATP + L-Citrulline + L-Aspartate <=> AMP + Diphosphate + N-(L-Arginino)succinate (R01954, EC 6.3.4.5). Catalysed by argininosuccinate synthase: Ga0123462_2236.
N-(L-Arginino)succinate => Fumarate. N-(L-Arginino)succinate <=> Fumarate + L-Arginine (R01086, EC 4.3.2.1). Catalysed by argininosuccinate lyase: Ga0123462_2018.

## Compounds on the reference map, across all species
Ammonia; Pyruvate; L-Glutamate; 2-Oxoglutarate; Oxaloacetate; L-Alanine; Succinate; L-Aspartate; L-Glutamine; Fumarate; L-Asparagine; Citrate; Carbamoyl phosphate; Succinate semialdehyde; 4-Aminobutanoate; D-Glucosamine 6-phosphate; D-Aspartate; N-Carbamoyl-L-aspartate; 2-Oxoglutaramate; N-Acetyl-L-aspartate; 2-Oxosuccinamate; 5-Phosphoribosylamine; N-(L-Arginino)succinate; N6-(1,2-Dicarboxyethyl)-AMP; (S)-1-Pyrroline-5-carboxylate; N-Acetylaspartylglutamate; beta-Citryl-L-glutamate; N-Acetylaspartylglutamylglutamate

Name of this pathway: Alanine, aspartate and glutamate metabolism - Mariprofundus ferrinatatus
KEGG pathway mfn00250
Class: Metabolism > Amino acid metabolism

## Related pathways
Glycolysis / Gluconeogenesis; Citrate cycle (TCA cycle); Arginine biosynthesis; Purine metabolism; Pyrimidine metabolism; Glycine, serine and threonine metabolism; Monobactam biosynthesis; Lysine biosynthesis; Arginine and proline metabolism; Histidine metabolism; beta-Alanine metabolism; Cyanoamino acid metabolism; D-Amino acid metabolism; Glutathione metabolism; Amino sugar and nucleotide sugar metabolism; Pyruvate metabolism; Glyoxylate and dicarboxylate metabolism; Butanoate metabolism; C5-Branched dibasic acid metabolism; Nicotinate and nicotinamide metabolism; Pantothenate and CoA biosynthesis; Porphyrin metabolism; Nitrogen metabolism
